Organism: Chlamydomonas schloesseri. Proteins placed by automatic annotation (unreviewed entries).

Sub-pathway: D-glucuronate from myo-inositol
Step 1 of 1: inositol oxygenase (EC 1.13.99.1). Genes: HYH02_005844 (A0A835WKI5)
  myo-inositol + O2 = D-glucuronate + H2O + H(+) [RHEA:23696]

Pathway: myo-inositol degradation into D-glucuronate (polyol metabolism) in Chlamydomonas schloesseri.
